AMP biosynthesis via salvage pathway in Micromonospora chersina

Class: Purine metabolism. Proteins placed by automatic annotation (unreviewed entries).

Sub-pathway: AMP from ADP
Step 1 of 1: adenylate kinase (EC 2.7.4.3). Genes: adk (GA0070603_4744, A0A1C6VR44)
  AMP + ATP = 2 ADP [RHEA:12973]

Sub-pathway: AMP from adenine
Step 1 of 1: adenine phosphoribosyltransferase (EC 2.4.2.7). Genes: apt (GA0070603_1743, A0A1C6UJG0)
  AMP + diphosphate = 5-phospho-alpha-D-ribose 1-diphosphate + adenine [RHEA:16609]
